D-Alanine metabolism in unclassified Lachnospiraceae (metagenomic species pangenome msp_0688)
Subsystem of Gut microbiome atlas model msp_0688, a genome-scale metabolic model of unclassified Lachnospiraceae (metagenomic species pangenome msp_0688). It holds 3 reactions.
The model file names no subsystems; reactions are grouped by the subsystem or pathway that their identifiers have in BiGG, VMH, KEGG or MetaCyc, so a group may be only a fragment of its pathway.

1. L-Alanine racemase, EC 5.1.1.1
   L-Alanine <=> D-Alanine  (cytosol)

2. D-AlanineD-Alanine ligase (ADP-forming), EC 6.3.2.4
   ATP + 2 D-Alanine => ADP + Phosphate + H+ + Ala-Ala  (cytosol)

3. D-Alanine:poly(ribitol phosphate) ligase (AMP-forming), EC 6.1.1.13
   ATP + D-Alanine + (Ribitol phosphate)n <=> PPi + AMP + O-D-Alanyl-poly(ribitol phosphate)  (cytosol)